L-rhamnose degradation in Chania multitudinisentens RB-25

Class: Carbohydrate degradation. Proteins placed by automatic annotation (unreviewed entries).

Sub-pathway: glycerone phosphate from L-rhamnose
Step 1 of 3: L-rhamnose isomerase (EC 5.3.1.14). Genes: rhaA (Z042_11375, W0LCP0)
  L-rhamnopyranose = L-rhamnulose [RHEA:23160]
Step 2 of 3: rhamnulokinase (EC 2.7.1.5). Genes: rhaB (Z042_11370, W0L8L3)
  L-rhamnulose + ATP = L-rhamnulose 1-phosphate + ADP + H(+) [RHEA:20117]
Step 3 of 3: rhamnulose-1-phosphate aldolase (EC 4.1.2.19). Genes: rhaD (Z042_11380, W0LDW4)
  L-rhamnulose 1-phosphate = (S)-lactaldehyde + dihydroxyacetone phosphate [RHEA:19689]
